# Lysine biosynthesis - Flavobacterium galactosidilyticum
KEGG pathway fgc00300
Organism: Flavobacterium galactosidilyticum (Prokaryotes > Bacteria > Bacteroidota > Flavobacterium)
Projected from a reference pathway through KEGG orthologs, so not all of it need apply to this organism.
Class: Metabolism > Amino acid metabolism

Lysine biosynthesis, DAP aminotransferase pathway, aspartate => lysine (module M00527, complete in this genome):
1. L-Aspartate => 4-Phospho-L-aspartate. ATP + L-Aspartate <=> ADP + 4-Phospho-L-aspartate (R00480, EC 2.7.2.4). Catalysed by aspartate kinase: LNP27_05565; bifunctional aspartokinase / homoserine dehydrogenase 1: thrA (LNP27_02070), thrA (LNP27_12940).
2. 4-Phospho-L-aspartate => L-Aspartate 4-semialdehyde. L-Aspartate 4-semialdehyde + Orthophosphate + NADP+ <=> 4-Phospho-L-aspartate + NADPH + H+ (R02291, EC 1.2.1.11). Catalysed by aspartate-semialdehyde dehydrogenase: LNP27_02980.
3. L-Aspartate 4-semialdehyde => (2S,4S)-4-Hydroxy-2,3,4,5-tetrahydrodipicolinate. L-Aspartate 4-semialdehyde + Pyruvate <=> (2S,4S)-4-Hydroxy-2,3,4,5-tetrahydrodipicolinate + H2O (R10147, EC 4.3.3.7). Catalysed by 4-hydroxy-tetrahydrodipicolinate synthase: dapA (LNP27_12480).
4. (2S,4S)-4-Hydroxy-2,3,4,5-tetrahydrodipicolinate => 2,3,4,5-Tetrahydrodipicolinate. 2,3,4,5-Tetrahydrodipicolinate + NAD+ + H2O <=> (2S,4S)-4-Hydroxy-2,3,4,5-tetrahydrodipicolinate + NADH + H+ (R04198, EC 1.17.1.8). Catalysed by 4-hydroxy-tetrahydrodipicolinate reductase: dapB (LNP27_14750). Alternatively: 2,3,4,5-Tetrahydrodipicolinate + NADP+ + H2O <=> (2S,4S)-4-Hydroxy-2,3,4,5-tetrahydrodipicolinate + NADPH + H+ (R04199, EC 1.17.1.8). Catalysed by 4-hydroxy-tetrahydrodipicolinate reductase: dapB.
5. 2,3,4,5-Tetrahydrodipicolinate <=> LL-2,6-Diaminoheptanedioate. LL-2,6-Diaminoheptanedioate + 2-Oxoglutarate <=> 2,3,4,5-Tetrahydrodipicolinate + L-Glutamate + H2O (R07613, EC 2.6.1.83). Catalysed by LL-diaminopimelate aminotransferase: LNP27_01970.
6. LL-2,6-Diaminoheptanedioate <=> meso-2,6-Diaminoheptanedioate (R02735, EC 5.1.1.7). Catalysed by diaminopimelate epimerase: dapF (LNP27_00485).
7. meso-2,6-Diaminoheptanedioate => L-Lysine. meso-2,6-Diaminoheptanedioate <=> L-Lysine + CO2 (R00451, EC 4.1.1.20). Catalysed by diaminopimelate decarboxylase: lysA (LNP27_13710).

Lysine biosynthesis, succinyl-DAP pathway, aspartate => lysine (module M00016, partly present):
1. L-Aspartate => 4-Phospho-L-aspartate. Reaction R00480 (LNP27_05565, thrA), as in step 1 of module M00527.
2. 4-Phospho-L-aspartate => L-Aspartate 4-semialdehyde. Reaction R02291 (LNP27_02980), as in step 2 of module M00527.
3. L-Aspartate 4-semialdehyde => (2S,4S)-4-Hydroxy-2,3,4,5-tetrahydrodipicolinate. Reaction R10147 (dapA), as in step 3 of module M00527.
4. (2S,4S)-4-Hydroxy-2,3,4,5-tetrahydrodipicolinate => 2,3,4,5-Tetrahydrodipicolinate. Reaction R04198 (dapB), as in step 4 of module M00527. Alternatively: Reaction R04199 (dapB), as in step 4 of module M00527.
5. 2,3,4,5-Tetrahydrodipicolinate => N-Succinyl-2-L-amino-6-oxoheptanedioate. Succinyl-CoA + 2,3,4,5-Tetrahydrodipicolinate + H2O <=> CoA + N-Succinyl-2-L-amino-6-oxoheptanedioate (R04365, EC 2.3.1.117). Catalysed by 2,3,4,5-tetrahydropyridine-2,6-dicarboxylate N-succinyltransferase: LNP27_07800.
6. N-Succinyl-2-L-amino-6-oxoheptanedioate <=> N-Succinyl-LL-2,6-diaminoheptanedioate. N-Succinyl-LL-2,6-diaminoheptanedioate + 2-Oxoglutarate <=> N-Succinyl-2-L-amino-6-oxoheptanedioate + L-Glutamate (R04475, EC 2.6.1.17). Catalysed by acetylornithine/N-succinyldiaminopimelate aminotransferase: LNP27_07910, LNP27_12275.
7. N-Succinyl-LL-2,6-diaminoheptanedioate => LL-2,6-Diaminoheptanedioate. Reaction R02734. No gene is listed for this step.
8. LL-2,6-Diaminoheptanedioate <=> meso-2,6-Diaminoheptanedioate. Reaction R02735 (dapF), as in step 6 of module M00527.
9. meso-2,6-Diaminoheptanedioate => L-Lysine. Reaction R00451 (lysA), as in step 7 of module M00527.

Further reactions:
- meso-2,6-Diaminoheptanedioate => UDP-N-acetylmuramoyl-L-alanyl-gamma-D-glutamyl-meso-2,6-diaminopimelate. ATP + UDP-N-acetylmuramoyl-L-alanyl-D-glutamate + meso-2,6-Diaminoheptanedioate <=> ADP + Orthophosphate + UDP-N-acetylmuramoyl-L-alanyl-gamma-D-glutamyl-meso-2,6-diaminopimelate (R02788, EC 6.3.2.13). Catalysed by UDP-N-acetylmuramoyl-L-alanyl-D-glutamate--2,6-diaminopimelate ligase: LNP27_06515.
- UDP-N-acetylmuramoyl-L-alanyl-gamma-D-glutamyl-meso-2,6-diaminopimelate => UDP-N-acetylmuramoyl-L-alanyl-D-glutamyl-6-carboxy-L-lysyl-D-alanyl-D-alanine. ATP + UDP-N-acetylmuramoyl-L-alanyl-gamma-D-glutamyl-meso-2,6-diaminopimelate + D-Alanyl-D-alanine <=> ADP + Orthophosphate + UDP-N-acetylmuramoyl-L-alanyl-D-glutamyl-6-carboxy-L-lysyl-D-alanyl-D-alanine (R04617, EC 6.3.2.10). Catalysed by Alr-MurF fusion protein: LNP27_02990; UDP-N-acetylmuramoyl-tripeptide--D-alanyl-D-alanine ligase: LNP27_01705.
- L-Homoserine <=> L-Aspartate 4-semialdehyde. L-Homoserine + NAD+ <=> L-Aspartate 4-semialdehyde + NADH + H+ (R01773, EC 1.1.1.3). Catalysed by bifunctional aspartokinase / homoserine dehydrogenase 1: thrA.
- L-Homoserine <=> L-Aspartate 4-semialdehyde. L-Homoserine + NADP+ <=> L-Aspartate 4-semialdehyde + NADPH + H+ (R01775, EC 1.1.1.3). Catalysed by bifunctional aspartokinase / homoserine dehydrogenase 1: thrA.

Modules complete in this genome:
- Lysine biosynthesis, DAP aminotransferase pathway, aspartate => lysine (M00527)
